Polypeptide chain elongation in Kitasatospora acidiphila

Class: Protein biosynthesis. Proteins placed by automatic annotation (unreviewed entries).

Other members. Genes: efp (E6W39_06975, A0A540VZB0)
